Organism: Paraclostridium benzoelyticum. Proteins placed by automatic annotation (unreviewed entries).

Member: tRNA-guanosine(34) preQ1 transglycosylase (EC 2.4.2.29). Genes: tgt (VN21_06340, A0A0M3DHQ1)
  7-aminomethyl-7-carbaguanine + guanosine(34) in tRNA = 7-aminomethyl-7-carbaguanosine(34) in tRNA + guanine [RHEA:24104]
Member: S-adenosylmethionine:tRNA ribosyltransferase-isomerase (EC 2.4.99.17). Genes: queA (VN21_06350, A0A0M3DGW1)
  7-aminomethyl-7-carbaguanosine(34) in tRNA + S-adenosyl-L-methionine = epoxyqueuosine(34) in tRNA + adenine + L-methionine + 2 H(+) [RHEA:32155]

Pathway: tRNA-queuosine biosynthesis (trna modification) in Paraclostridium benzoelyticum.
